Organism: Marchantia polymorpha
Source: MapMan bin assignment (PLAZA 5.0)

Component (1):
Mapoly0098s0050

Component (1):
Mapoly0036s0028

MapMan bin: Protein biosynthesis > ribosome biogenesis > large ribosomal subunit (LSU) > LSU processome > pre-60S ribosomal subunit nuclear assembly > ARPF2-ARRS1 assembly complex
Identifier: 17.1.2.2.1.11
Parent bin: Protein biosynthesis > ribosome biogenesis > large ribosomal subunit (LSU) > LSU processome > pre-60S ribosomal subunit nuclear assembly
Child terms with annotated genes: Protein biosynthesis > ribosome biogenesis > large ribosomal subunit (LSU) > LSU processome > pre-60S ribosomal subunit nuclear assembly > ARPF2-ARRS1 assembly complex > component ARPF2 (1); Protein biosynthesis > ribosome biogenesis > large ribosomal subunit (LSU) > LSU processome > pre-60S ribosomal subunit nuclear assembly > ARPF2-ARRS1 assembly complex > component ARRS1 (1)
